Organism: Brachypodium distachyon
Source: MapMan bin assignment (PLAZA 5.0)

Genes assigned to this bin (3):
- LOC100840719 (hydroxyproline O-arabinosyltransferase 3)
- LOC100829056 (hydroxyproline O-arabinosyltransferase 1)
- LOC100846567 (hydroxyproline O-arabinosyltransferase 3)

MapMan bin: Protein modification > glycosylation > O-linked glycosylation > hydroxyproline O-linked glycosylation > hydroxyproline-O-arabinosyltransferase (HPAT)
Identifier: 18.1.2.1.1
Parent bin: Protein modification > glycosylation > O-linked glycosylation > hydroxyproline O-linked glycosylation
